A KEGG organism pathway
Organism: Serratia sp. AS12 (Prokaryotes > Bacteria > Enterobacteria > Serratia)
Genes are placed on KEGG's reference pathway by orthology. The organism may not use every step.

Genes:
* SerAS12_0757: DNA mismatch repair protein mutS [K03555]
* SerAS12_0368: DNA mismatch repair protein mutL [K03572]
* SerAS12_4015: DNA mismatch repair protein mutH [K03573]
* SerAS12_0147: DNA helicase II [K03657; EC 5.6.2.4]
* SerAS12_3353: Exodeoxyribonuclease I [K01141; EC 3.1.11.1]
* SerAS12_3802: Exodeoxyribonuclease 7 large subunit [K03601; EC 3.1.11.6]
* SerAS12_0993: Exodeoxyribonuclease 7 small subunit [K03602; EC 3.1.11.6]
* SerAS12_1886: Exonuclease RNase T and DNA polymerase III [K10857; EC 3.1.11.-]
* SerAS12_4099: single-stranded-DNA-specific exonuclease RecJ [K07462; EC 3.1.-.-]
* SerAS12_4543: single-strand binding protein [K03111]
* SerAS12_3965: DNA polymerase III, alpha subunit [K02337; EC 2.7.7.7]
* SerAS12_0002: DNA polymerase III, beta subunit [K02338; EC 2.7.7.7]
* SerAS12_1063: DNA polymerase III, subunits gamma and tau [K02343; EC 2.7.7.7]
* SerAS12_1177: DNA polymerase III, delta subunit [K02340; EC 2.7.7.7]
* SerAS12_1858: DNA polymerase III, delta prime subunit [K02341; EC 2.7.7.7]
* SerAS12_0836: DNA polymerase III, epsilon subunit [K02342; EC 2.7.7.7]
* SerAS12_1890: DNA polymerase II beta subunit [K02345; EC 2.7.7.7]
* SerAS12_3352: DNA polymerase II beta subunit [K02345; EC 2.7.7.7]
* SerAS12_3423: DNA polymerase II beta subunit [K02345; EC 2.7.7.7]
* SerAS12_0495: DNA-directed DNA polymerase [K02339; EC 2.7.7.7]
* SerAS12_0590: DNA-directed DNA polymerase [K02344; EC 2.7.7.7]
* SerAS12_3636: DNA ligase [K01972; EC 6.5.1.2]
* SerAS12_2821: D12 class N6 adenine-specific DNA methyltransferase [K06223; EC 2.1.1.72]
* SerAS12_4695: DNA adenine methylase [K06223; EC 2.1.1.72]

This pathway is Mismatch repair - Serratia sp. AS12.
KEGG pathway srs03430
Class: Genetic Information Processing > Replication and repair

DNA mismatch repair (MMR) is a highly conserved biological pathway that plays a key role in maintaining genomic stability. MMR corrects DNA mismatches generated during DNA replication, thereby preventing mutations from becoming permanent in dividing cells. MMR also suppresses homologous recombination and was recently shown to play a role in DNA damage signaling. Defects in MMR are associated with genome-wide instability, predisposition to certain types of cancer including HNPCC, resistance to certain chemotherapeutic agents, and abnormalities in meiosis and sterility in mammalian systems. The Escherichia coli MMR pathway has been extensively studied and is well characterized. In E. coli, the mismatch-activated MutS-MutL-ATP complex licenses MutH to incise the nearest unmethylated GATC sequence. UvrD and an exonuclease generate a gap. This gap is filled by pol III and DNA ligase. The GATC sites are then methylated by Dam. Several human MMR proteins have been identified based on their homology to E. coli MMR proteins. These include human homologs of MutS and MutL. Although E. coli MutS and MutL proteins are homodimers, human MutS and MutL homologs are heterodimers. The role of hemimethylated dGATC sites as a signal for strand discrimination is not conserved from E. coli to human. Human MMR is presumed to be nick-directed in vivo, and is thought to discriminate daughter and template strands using a strand-specific nick.
